# Glycerophospholipid metabolism - Brevibacterium sp. CS2
KEGG pathway bri00564
Organism: Brevibacterium sp. CS2 (Prokaryotes > Bacteria > Actinomycetota > Brevibacterium)
Projected from a reference pathway through KEGG orthologs, so not all of it need apply to this organism.
Class: Metabolism > Lipid metabolism

Reactions:
- Phosphatidate => CDP-diacylglycerol. CTP + Phosphatidate <=> Diphosphate + CDP-diacylglycerol (R01799, EC 2.7.7.41). Catalysed by phosphatidate cytidylyltransferase: FDF13_13660.
- sn-Glycero-3-phosphocholine => sn-Glycerol 3-phosphate + Choline. sn-Glycero-3-phosphocholine + H2O <=> Choline + sn-Glycerol 3-phosphate (R01030, EC 3.1.4.46). Catalysed by glycerophosphoryl diester phosphodiesterase: FDF13_00635, FDF13_11040.
- sn-Glycerol 3-phosphate <=> Glycerone phosphate. sn-Glycerol 3-phosphate + NAD+ <=> Glycerone phosphate + NADH + H+ (R00842, EC 1.1.1.94). Catalysed by glycerol-3-phosphate dehydrogenase (NAD(P)+): FDF13_13930.
- 1-Acyl-sn-glycerol 3-phosphate => Phosphatidate. Phosphatidate + CoA <=> 1-Acyl-sn-glycerol 3-phosphate + Acyl-CoA (R02241, EC 2.3.1.51). Catalysed by 1-acyl-sn-glycerol-3-phosphate acyltransferase: FDF13_03565, FDF13_10910, FDF13_13935.
- sn-Glycerol 3-phosphate <=> Glycerone phosphate. sn-Glycerol 3-phosphate + NADP+ <=> Glycerone phosphate + NADPH + H+ (R00844, EC 1.1.1.94). Catalysed by glycerol-3-phosphate dehydrogenase (NAD(P)+): FDF13_13930.
- sn-Glycerol 3-phosphate <=> Glycerone phosphate. sn-Glycerol 3-phosphate + FAD <=> Glycerone phosphate + FADH2 (R00848, EC 1.1.5.3). Catalysed by glycerol-3-phosphate dehydrogenase: FDF13_02380.
- sn-Glycero-3-phosphoethanolamine => Ethanolamine + sn-Glycerol 3-phosphate. sn-Glycero-3-phosphoethanolamine + H2O <=> Ethanolamine + sn-Glycerol 3-phosphate (R01470, EC 3.1.4.46). Catalysed by glycerophosphoryl diester phosphodiesterase: FDF13_00635, FDF13_11040.
- CDP-diacylglycerol => Phosphatidylglycerophosphate. CDP-diacylglycerol + sn-Glycerol 3-phosphate <=> CMP + Phosphatidylglycerophosphate (R01801, EC 2.7.8.5). Catalysed by CDP-diacylglycerol---glycerol-3-phosphate 3-phosphatidyltransferase: pgsA (FDF13_13410).
- CDP-diacylglycerol + Phosphatidylglycerol => Cardiolipin. Phosphatidylglycerol + CDP-diacylglycerol <=> Cardiolipin + CMP (R02030, EC 2.7.8.41). Catalysed by cardiolipin synthase (CMP-forming): FDF13_02595.
- Phosphatidylglycerol => Cardiolipin. 2 Phosphatidylglycerol <=> Cardiolipin + Glycerol (R07390, EC 2.7.8.-). Catalysed by cardiolipin synthase A/B: cls (FDF13_04955).
